# Novobiocin biosynthesis - Clavibacter californiensis
KEGG pathway ccaf00401
Organism: Clavibacter californiensis (Prokaryotes > Bacteria > Actinomycetota > Clavibacter)
The steps and any description are KEGG's general ones. This genome's genes are matched to them by orthology.
Only part of this genome's gene assignments is listed here.
Class: Metabolism > Biosynthesis of other secondary metabolites

Reactions:
L-Tyrosine <=> 3-(4-Hydroxyphenyl)pyruvate. L-Tyrosine + 2-Oxoglutarate <=> 3-(4-Hydroxyphenyl)pyruvate + L-Glutamate (R00734, EC 2.6.1.1, 2.6.1.9). Catalysed by aspartate aminotransferase: FGD68_01130; histidinol-phosphate aminotransferase: FGD68_02020, FGD68_09940.
Prephenate => 3-(4-Hydroxyphenyl)pyruvate. Prephenate + NAD+ <=> 3-(4-Hydroxyphenyl)pyruvate + CO2 + NADH + H+ (R01728, EC 1.3.1.12). Catalysed by prephenate dehydrogenase: FGD68_12305.
